Pyridoxal 5'-phosphate salvage in Halomonas cerina

Class: Cofactor metabolism. Proteins placed by automatic annotation (unreviewed entries).

Sub-pathway: pyridoxal 5'-phosphate from pyridoxine 5'-phosphate
Step 1 of 1: pyridoxal 5'-phosphate synthase (EC 1.4.3.5). Genes: pdxH (FHR94_000318, A0A839V504)
  pyridoxine 5'-phosphate + O2 = pyridoxal 5'-phosphate + H2O2 [RHEA:15149]
  pyridoxamine 5'-phosphate + O2 + H2O = pyridoxal 5'-phosphate + H2O2 + NH4(+) [RHEA:15817]
